Organism: Haloferax mediterranei ATCC 33500. Proteins placed by automatic annotation (unreviewed entries).

Sub-pathway: AMP from ADP
Step 1 of 1: adenylate kinase (EC 2.7.4.3). Genes: adk (C439_14374, M0ISQ8)
  AMP + ATP = 2 ADP [RHEA:12973]

Pathway: AMP biosynthesis via salvage pathway (purine metabolism) in Haloferax mediterranei ATCC 33500.
